Organism: Bartonella kosoyi. Proteins placed by automatic annotation (unreviewed entries).

Sub-pathway: L-homocysteine from S-adenosyl-L-homocysteine
Step 1 of 1: adenosylhomocysteinase (EC 3.13.2.1). Genes: ahcY (D1093_01500, A0A5B9CUL8)
  S-adenosyl-L-homocysteine + H2O = L-homocysteine + adenosine [RHEA:21708]

Pathway: L-homocysteine biosynthesis (amino-acid biosynthesis) in Bartonella kosoyi.
